# Sulfur metabolism - Novosphingobium pentaromativorans
KEGG pathway npn00920
Organism: Novosphingobium pentaromativorans (Prokaryotes > Bacteria > Alphaproteobacteria > Novosphingobium)
The steps and any description are KEGG's general ones. This genome's genes are matched to them by orthology.
Class: Metabolism > Energy metabolism

Cysteine biosynthesis, serine => cysteine (module M00021, complete in this genome):
1. L-Serine => O-Acetyl-L-serine. L-Serine + Acetyl-CoA <=> O-Acetyl-L-serine + CoA (R00586, EC 2.3.1.30). Catalysed by serine O-acetyltransferase: JI59_14535, JI59_18160.
2. O-Acetyl-L-serine + Hydrogen sulfide => L-Cysteine. O-Acetyl-L-serine + Hydrogen sulfide <=> L-Cysteine + Acetate (R00897, EC 2.5.1.47). Catalysed by cysteine synthase: JI59_20670, JI59_03870, JI59_14300.

Assimilatory sulfate reduction, sulfate => H2S (module M00176, partly present):
1. Sulfate <=> Adenylyl sulfate. ATP + Sulfate <=> Diphosphate + Adenylyl sulfate (R00529, EC 2.7.7.4). Catalysed by bifunctional enzyme CysN/CysC: JI59_02215; sulfate adenylyltransferase subunit 2: JI59_02210.
2. Adenylyl sulfate => 3'-Phosphoadenylyl sulfate. ATP + Adenylyl sulfate <=> ADP + 3'-Phosphoadenylyl sulfate (R00509, EC 2.7.1.25). Catalysed by bifunctional enzyme CysN/CysC: JI59_02215.
3. 3'-Phosphoadenylyl sulfate => Sulfite. Thioredoxin + 3'-Phosphoadenylyl sulfate <=> Thioredoxin disulfide + Sulfite + Adenosine 3',5'-bisphosphate (R02021, EC 1.8.4.8). Catalysed by phosphoadenosine phosphosulfate reductase: JI59_06920.
4. Sulfite <=> Hydrogen sulfide. Hydrogen sulfide + 3 NADP+ + 3 H2O <=> Sulfite + 3 NADPH + 3 H+ (R00858, EC 1.8.1.2). Catalysed by sulfite reductase (NADPH) hemoprotein beta-component: JI59_06910.

Dimethylsulfoniopropionate (DMSP) degradation, demethylation pathway, DMSP => methanethiol (module M00990, partly present):
1. S,S-Dimethyl-beta-propiothetin => 3-(Methylthio)propanoate. Reaction R10333. No gene is listed for this step.
2. 3-(Methylthio)propanoate => 3-(Methylthio)propanoyl-CoA. ATP + 3-(Methylthio)propanoate + CoA <=> AMP + Diphosphate + 3-(Methylthio)propanoyl-CoA (R10820, EC 6.2.1.44). Catalysed by 3-(methylthio)propionyl---CoA ligase: JI59_22395.
3. 3-(Methylthio)propanoyl-CoA => 3-(Methylthio)acryloyl-CoA. 3-(Methylthio)propanoyl-CoA + Acceptor <=> 3-(Methylthio)acryloyl-CoA + Reduced acceptor (R11130, EC 1.3.99.41). Catalysed by 3-(methylsulfanyl)propanoyl-CoA dehydrogenase: JI59_22470, JI59_12995.
4. 3-(Methylthio)acryloyl-CoA => Methanethiol + Acetaldehyde. Reaction R10936. No gene is listed for this step.

Further reactions:
3'-Phosphoadenylyl sulfate => Adenylyl sulfate. 3'-Phosphoadenylyl sulfate + H2O <=> Adenylyl sulfate + Orthophosphate (R00508, EC 3.1.3.7). Catalysed by 3'(2'), 5'-bisphosphate nucleotidase: JI59_02220.
O-Succinyl-L-homoserine + Hydrogen sulfide => Succinate + L-Homocysteine. O-Succinyl-L-homoserine + Hydrogen sulfide <=> L-Homocysteine + Succinate (R01288, EC 2.5.1.-). Catalysed by O-succinylhomoserine sulfhydrylase: JI59_17970.
Hydrogen sulfide => Polysulfide. n Hydrogen sulfide + n Quinone <=> Polysulfide + n Hydroquinone (R10152, EC 1.8.5.4). Catalysed by sulfide:quinone oxidoreductase: JI59_10750.
S-Sulfanylglutathione => Sulfite. S-Sulfanylglutathione + Oxygen + H2O <=> Glutathione + Sulfite (R08678, EC 1.13.11.18). Catalysed by sulfur dioxygenase: JI59_26055, JI59_20275, JI59_23255.
Methanethiol => Dimethyl sulfide. S-Adenosyl-L-methionine + Methanethiol <=> S-Adenosyl-L-homocysteine + Dimethyl sulfide (R11546, EC 2.1.1.334). Catalysed by methanethiol S-methyltransferase: JI59_04765.
Thiosulfate => Sulfite. Thiosulfate + Cyanide ion <=> Sulfite + Thiocyanate (R01931, EC 2.8.1.1). Catalysed by thiosulfate/3-mercaptopyruvate sulfurtransferase: JI59_12485.
L-Homoserine => O-Succinyl-L-homoserine. Succinyl-CoA + L-Homoserine <=> CoA + O-Succinyl-L-homoserine (R01777, EC 2.3.1.46). Catalysed by homoserine O-acetyltransferase/O-succinyltransferase: metX (JI59_08920).

Modules complete in this genome:
Cysteine biosynthesis, serine => cysteine (M00021)
